# Protein translocation > endoplasmic reticulum > GET post-translational insertion system > component GET1

Organism: Punica granatum
Source: MapMan bin assignment (PLAZA 5.0)

Genes assigned to this bin (1):
- PGR042G1958

Identifier: 23.3.2.2
Parent bin: Protein translocation > endoplasmic reticulum > GET post-translational insertion system
